Virion - Ebolavirus, Lyssavirus and Morbillivirus - Dromaius novaehollandiae (emu)
KEGG pathway dne03265
Organism: Dromaius novaehollandiae (emu) (Eukaryotes > Animals > Birds > Palaeognathae)
The steps and any description are KEGG's general ones. This genome's genes are matched to them by orthology.
Class: Genetic Information Processing > Information processing in viruses

Genes:
* NGFR (112987211): tumor necrosis factor receptor superfamily member 16 [K02583]
* CHRNA1 (112978993): nicotinic acetylcholine receptor alpha-1 [K04803]
* NCAM1 (112986522): LOW QUALITY PROTEIN: neural cell adhesion molecule 1 [K06491]
* NCAM2 (112988448): neural cell adhesion molecule 2 isoform X1 [K06491]
* 112993058: signaling lymphocytic activation molecule-like [K06536]
* 112992095: hepatic lectin-like isoform X1 [K06563]
* NPC1 (112996997): Niemann-Pick C1 protein [K12385]
